Organism: Nonlabens dokdonensis DSW-6, genome GCF_000332115.1 (Bacteroidota); 1 of 4 orthologous groups of one pathway present.

- ProC, Pyrroline-5-carboxylate reductase (COG0345; EC 1.5.1.2): DDD_RS09735 (WP_015362671.1, 268 aa)
Not found in this genome: ProB (COG0263), ProA (COG0014), OCDMu (COG2423)

Pathway or system: Proline biosynthesis.
